Galactose metabolism in Paeniglutamicibacter cryotolerans

Class: Carbohydrate metabolism. Proteins placed by automatic annotation (unreviewed entries).

Member: UDP-glucose 4-epimerase (EC 5.1.3.2). Genes: E9229_003696 (A0A839QMH4)
  UDP-alpha-D-glucose = UDP-alpha-D-galactose [RHEA:22168]
